Other Amino Acid Metabolism in Sinorhizobium meliloti 1021
Subsystem of EMBL GEMs Sinorhizobium meliloti 1021, a genome-scale metabolic model of Sinorhizobium meliloti 1021. It holds 3 reactions and 4 genes.
The model file names no subsystems; reactions are grouped by the subsystem or pathway that their identifiers have in BiGG, VMH, KEGG or MetaCyc, so a group may be only a fragment of its pathway.

reaction | equation | compartment | EC | gene rule | PMID
CHOLD: Choline dehydrogenase | Choline + Nicotinamide adenine dinucleotide → Betaine aldehyde + H+ + Nicotinamide adenine dinucleotide - reduced | cytosol | 1.1.1.1 | NP_385053.1 or NP_435386.1 | -
DALAOX: D amino acid oxidase | D-Alanine + H2O + O2 → Hydrogen peroxide + Ammonium + Pyruvate | cytosol | 1.4.3.3 | NP_437385.1 | -
GTMLT: G glutamyltransferase | L-Alanine + Reduced glutathione → Cys-Gly + 5 L Glutamyl L alanine | cytosol | 2.3.2.2 | NP_438037.1 | -

Genes: NP_385053.1, NP_435386.1, NP_437385.1, NP_438037.1